MapMan bin: Protein translocation > mitochondrion > inner mitochondrion membrane TIM translocation system > component Tim44
Species: Sorghum bicolor
Database: MapMan bin assignment (PLAZA 5.0)
Identifier: 23.2.3.3
Parent bin: Protein translocation > mitochondrion > inner mitochondrion membrane TIM translocation system

Genes assigned to this bin (1):
- LOC8084980 (mitochondrial import inner membrane translocase subunit TIM44-2)
